Pantothenate/CoA biosynthesis in Ignavibacteriales bacterium

Genome GCA_015709675.1 (Other_Bacteria); 7 of 13 orthologous groups present.

- PanB, Ketopantoate hydroxymethyltransferase (COG0413; EC 2.1.2.11): HRU80_06285 (QOJ28502.1, 272 aa)
  (6R)-5,10-methylene-5,6,7,8-tetrahydrofolate + 3-methyl-2-oxobutanoate + H2O = 2-dehydropantoate + (6S)-5,6,7,8-tetrahydrofolate
- PanD, Aspartate 1-decarboxylase (COG0853; EC 4.1.1.11): HRU80_07465 (QOJ28727.1, 119 aa)
  L-aspartate + H(+) = beta-alanine + CO2
- GadA, Aspartate 1-decarboxylase (COG0076; EC 4.1.1.11): HRU80_02470 (QOJ27789.1, 487 aa)
  L-aspartate + H(+) = beta-alanine + CO2
- PanC, Pantothenate synthetase (pantoate--beta-alanine ligase, AMP-forming) (COG0414; EC 6.3.2.1): HRU80_09690 (QOJ30508.1, 283 aa)
  (R)-pantoate + beta-alanine + ATP = (R)-pantothenate + AMP + diphosphate + H(+)
- CoaBC, Phosphopantothenoylcysteine synthetase (COG0452; EC 4.1.1.36;EC 6.3.2.5): HRU80_13110 (QOJ29762.1, 409 aa)
  N-[(R)-4-phosphopantothenoyl]-L-cysteine + H(+) = (R)-4'-phosphopantetheine + CO2; (R)-4'-phosphopantothenate + L-cysteine + CTP = N-[(R)-4-phosphopantothenoyl]-L-cysteine + CMP + diphosphate + H(+)
- CoaD, Phosphopantetheine adenylyltransferase (COG0669; EC 2.7.7.3): HRU80_07730 (QOJ28777.1, 161 aa)
  (R)-4'-phosphopantetheine + ATP + H(+) = 3'-dephospho-CoA + diphosphate
- CoaE, Dephospho-CoA kinase (COG0237; EC 2.7.1.24): HRU80_08430 (QOJ28906.1, 200 aa)
  3'-dephospho-CoA + ATP = ADP + CoA + H(+)
Not found in this genome: PanE (COG1893), aPPS (COG1701), CoaA (COG1072), PanK (COG5146), PoK (COG1829), CAB4 (COG1019)
